Sulfoquinovose metabolism - Betaproteobacteria bacterium GR16-43
KEGG pathway beba00566
Organism: Betaproteobacteria bacterium GR16-43 (Prokaryotes > Bacteria > Betaproteobacteria > unclassified Betaproteobacteria)
Projected from a reference pathway through KEGG orthologs, so not all of it need apply to this organism.

Reactions
* Links (S)-3-Sulfolactate and 3-Sulfopyruvate. (S)-3-Sulfolactate + NAD+ <=> 3-Sulfopyruvate + NADH + H+ (R05693, EC 1.1.1.310). Catalysed by (S)-sulfolactate dehydrogenase: BWI17_15940.
* Links (2S)-2,3-Dihydroxypropane-1-sulfonate and 2-Oxo-3-hydroxypropane-1-sulfonate. (2S)-2,3-Dihydroxypropane-1-sulfonate + NADP+ <=> 2-Oxo-3-hydroxypropane-1-sulfonate + NADPH + H+ (R13574, EC 1.1.1.-). Catalysed by (S)-2,3-Dihydroxypropane-1-sulfonate 2-dehydrogenase: BWI17_07555.
* (2R)-3-Sulfolactate <=> 3-Sulfopyruvate. (2R)-3-Sulfolactate + NAD+ <=> 3-Sulfopyruvate + NADH + H+ (R07136, EC 1.1.1.37). Catalysed by malate dehydrogenase: BWI17_17685.
* Links (2R)-3-Sulfolactate and 3-Sulfopyruvate. (2R)-3-Sulfolactate + NADP+ <=> 3-Sulfopyruvate + NADPH + H+ (R07137, EC 1.1.1.338). Catalysed by (2R)-3-sulfolactate dehydrogenase (NADP+): BWI17_07600.
* Links (2R)-3-Sulfolactate and Pyruvate. (2R)-3-Sulfolactate <=> Pyruvate + HSO3- (R07633, EC 4.4.1.24). Catalysed by (2R)-sulfolactate sulfo-lyase subunit alpha: BWI17_07545; (2R)-sulfolactate sulfo-lyase subunit beta: BWI17_07550.
